Organism: Halomonas beimenensis. Proteins placed by automatic annotation (unreviewed entries).

Sub-pathway: S-adenosyl-L-methionine from L-methionine
Step 1 of 1: methionine adenosyltransferase (EC 2.5.1.6). Genes: metK (BEI_3482, A0A291PC91)
  L-methionine + ATP + H2O = S-adenosyl-L-methionine + phosphate + diphosphate [RHEA:21080]

Pathway: S-adenosyl-L-methionine biosynthesis (amino-acid biosynthesis) in Halomonas beimenensis.
